RNA processing > pre-mRNA splicing > U2-type-intron-specific major spliceosome > U4/U6 U5 small nuclear ribonucleoprotein particle (snRNP)
Actinidia chinensis, MapMan bin assignment (PLAZA 5.0)

Identifier: 16.2.1.5
Parent bin: RNA processing > pre-mRNA splicing > U2-type-intron-specific major spliceosome
Child terms with annotated genes: RNA processing > pre-mRNA splicing > U2-type-intron-specific major spliceosome > U4/U6 U5 small nuclear ribonucleoprotein particle (snRNP) > protein factor (snRNP27) (1); RNA processing > pre-mRNA splicing > U2-type-intron-specific major spliceosome > U4/U6 U5 small nuclear ribonucleoprotein particle (snRNP) > protein factor (SNU23) (2); RNA processing > pre-mRNA splicing > U2-type-intron-specific major spliceosome > U4/U6 U5 small nuclear ribonucleoprotein particle (snRNP) > protein factor (PRPF3) (2); RNA processing > pre-mRNA splicing > U2-type-intron-specific major spliceosome > U4/U6 U5 small nuclear ribonucleoprotein particle (snRNP) > protein factor (USP39) (2)

RNA processing > pre-mRNA splicing > U2-type-intron-specific major spliceosome > U4/U6 U5 small nuclear ribonucleoprotein particle (snRNP) > protein factor (snRNP27) (1):
Actinidia01312

RNA processing > pre-mRNA splicing > U2-type-intron-specific major spliceosome > U4/U6 U5 small nuclear ribonucleoprotein particle (snRNP) > protein factor (SNU23) (2):
Actinidia16851, Actinidia35528

RNA processing > pre-mRNA splicing > U2-type-intron-specific major spliceosome > U4/U6 U5 small nuclear ribonucleoprotein particle (snRNP) > protein factor (PRPF3) (2):
Actinidia38222, Actinidia02998

RNA processing > pre-mRNA splicing > U2-type-intron-specific major spliceosome > U4/U6 U5 small nuclear ribonucleoprotein particle (snRNP) > protein factor (USP39) (2):
Actinidia11885 Actinidia39270
